Nitrogen metabolism - Mucilaginibacter aureus
KEGG pathway maue00910
Organism: Mucilaginibacter aureus (Prokaryotes > Bacteria > Bacteroidota > Mucilaginibacter)
The steps and any description are KEGG's general ones. This genome's genes are matched to them by orthology.
Only part of this genome's gene assignments is listed here.
Class: Metabolism > Energy metabolism

The biological process of the nitrogen cycle is a complex interplay among different microorganisms catalyzing different reactions, where nitrogen is found in various oxidation states ranging from +5 in nitrate to -3 in ammonia. The core nitrogen cycle involves four reduction pathways and two oxidation pathways. Nitrogen fixation is the process of reducing atmospheric molecular nitrogen to ammonia, a biologically useful reduced form incorporated into amino acids and other vital compounds. The ability of fixing atmospheric nitrogen by the nitrogenase enzyme complex is present in restricted prokaryotes (diazotrophs). The other reduction pathways are assimilatory nitrate reduction and dissimilatory nitrate reduction both for conversion to ammonia, and denitrification. Denitrification is a respiration in which nitrate or nitrite is reduced as a terminal electron acceptor under low oxygen or anoxic conditions, producing gaseous nitrogen compounds (N2, NO and N2O) to the atmosphere. The two oxidation pathways are nitrification and anaerobic ammonium oxidation (anammox). Nitrification is the oxidation of ammonia (NH3) with oxygen into nitrite followed by the oxidation of nitrite into nitrate. The first step is performed by ammonia-oxidizing microorganisms (e.g., Nitrosomonas and Nitrosococcus) and the second step by nitrite-oxidizing microorganisms (e.g., Nitrobacter). Anammox is a biochemical process of oxidizing ammonium (NH4+) into dinitrogen gas (N2) using nitrite as an electron acceptor. It occurs in the anammoxosome, a membrane bound compartment inside the cytoplasm, of anammox bacteria (e.g., Planctomycetes).

## Reactions
  L-Glutamate <=> Ammonia. L-Glutamate + NADP+ + H2O <=> 2-Oxoglutarate + Ammonia + NADPH + H+ (R00248, EC 1.4.1.13). Catalysed by glutamate synthase (NADPH) large chain: gltB (ACFGVR_17470).
  L-Glutamine => L-Glutamate. 2 L-Glutamate + NADP+ <=> L-Glutamine + 2-Oxoglutarate + NADPH + H+ (R00114, EC 1.4.1.13). Catalysed by glutamate synthase (NADPH) large chain: gltB.
